# Aqp1
Organism: Mus musculus (translated from human by orthology)
Evidence: text mining, prediction, high-throughput screens or automatic expansion of pathway diagrams; not curated as such by hand
Identifier: Q02013
Protein name: Aquaporin-1

Text-mined or predicted regulation:
Tp53 (Cellular tumor antigen p53) induces transcription of Aqp1 [ExTRI, RegNetwork, TRED, DoRothEA confidence D; PMID 10435630, 12716906]
Atf3 (Cyclic AMP-dependent transcription factor ATF-3) induces transcription of Aqp1 [ExTRI; PMID 20828393]
Esr1 (Estrogen receptor) induces transcription of Aqp1 [ExTRI; PMID 24049078]
Nfat5 (Nuclear factor of activated T-cells 5) induces transcription of Aqp1 [ExTRI, GEREDB; PMID 20639513]
Nfe2l2 (Nuclear factor erythroid 2-related factor 2) induces transcription of Aqp1 [ExTRI; PMID 17313370]
Nr1h2 (Oxysterols receptor LXR-beta) induces transcription of Aqp1 [GEREDB; PMID 18806227]
Nr5a2 induces transcription of Aqp1 [ExTRI; PMID 24049078]
Runx1 induces transcription of Aqp1 [ExTRI; PMID 18271940]
Tp73 (Tumor protein p73) induces transcription of Aqp1 [ExTRI; PMID 10435630]
Zbtb17 (Zinc finger and BTB domain-containing protein 17) induces transcription of Aqp1 [ExTRI; PMID 18451802]
Zbtb4 (Zinc finger and BTB domain-containing protein 4) induces transcription of Aqp1 [ExTRI; PMID 18451802]
Transcription factors without a cited paper, each regulates transcription of Aqp1: Ctcf, Egr1, Gata3, Stat1, Tfap2c, Znf263 [PAZAR, DoRothEA confidence D]; Klf1, Zfp110, Zfp273, Zfp369, Zfp457, Zfp58, Zfp595, Zfp708, Zfp738, Zfp85, Znf728 [ReMap, DoRothEA confidence D]